Pathway: Selenocompound metabolism - Rhodopirellula sp. P2
KEGG pathway rhoi00450
Organism: Rhodopirellula sp. P2 (Prokaryotes > Bacteria > Planctomycetota > Rhodopirellula)
Projected from a reference pathway through KEGG orthologs, so not all of it need apply to this organism.
Only part of this genome's gene assignments is listed here.
Class: Metabolism > Metabolism of other amino acids

Reactions:
* L-Selenocysteine => L-Alanine + Hydrogen selenide. L-Selenocysteine + Reduced acceptor <=> Hydrogen selenide + L-Alanine + Acceptor (R03599, EC 4.4.1.16). Catalysed by cysteine desulfurase / selenocysteine lyase: PSR62_16280.
* L-Seryl-tRNA(Sec) + Selenophosphoric acid => L-Selenocysteinyl-tRNA(Sec). L-Seryl-tRNA(Sec) + Selenophosphoric acid <=> L-Selenocysteinyl-tRNA(Sec) + Orthophosphate (R08219, EC 2.9.1.1). Catalysed by L-seryl-tRNA(Ser) seleniumtransferase: PSR62_20685.
* Selenate => Adenylyl selenate. ATP + Selenate <=> Diphosphate + Adenylyl selenate (R04929, EC 2.7.7.4). Catalysed by bifunctional enzyme CysN/CysC: cysN (PSR62_07690); sulfate adenylyltransferase subunit 2: cysD (PSR62_07685).
* L-Selenocysteine => L-Selenocystathionine. O-Phosphorylhomoserine + L-Selenocysteine <=> L-Selenocystathionine + Orthophosphate (R04944, EC 2.5.1.48). Catalysed by cystathionine gamma-synthase: PSR62_10750.
* Selenohomocysteine => L-Selenomethionine. Selenohomocysteine + 5-Methyltetrahydropteroyltri-L-glutamate <=> L-Selenomethionine + Tetrahydropteroyltri-L-glutamate (R09365, EC 2.1.1.13). Catalysed by 5-methyltetrahydrofolate--homocysteine methyltransferase: metH (PSR62_04020).
* L-Selenomethionine => Selenomethionyl-tRNA(Met). ATP + L-Selenomethionine + tRNA(Met) <=> AMP + Diphosphate + Selenomethionyl-tRNA(Met) (R04773, EC 6.1.1.10). Catalysed by methionyl-tRNA synthetase: metG (PSR62_12860).
* L-Selenocysteine => L-Selenocystathionine. O-Succinyl-L-homoserine + L-Selenocysteine <=> L-Selenocystathionine + Succinate (R04946, EC 2.5.1.48). Catalysed by cystathionine gamma-synthase: PSR62_10750.
* Selenite => Hydrogen selenide. Hydrogen selenide + 3 NADP+ + 3 H2O <=> Selenite + 3 NADPH + 5 H+ (R03596, EC 1.8.1.9). Catalysed by thioredoxin reductase (NADPH): PSR62_09150.
* Methylselenic acid => Methaneselenol. 2 NADPH + 2 H+ + Methylselenic acid <=> 2 NADP+ + 2 H2O + Methaneselenol (R09372, EC 1.8.1.9). Catalysed by thioredoxin reductase (NADPH): PSR62_09150.
